D-alanine biosynthesis in Iocasia frigidifontis

Class: Amino-acid biosynthesis. Proteins placed by automatic annotation (unreviewed entries).

Sub-pathway: D-alanine from L-alanine
Step 1 of 1: alanine racemase (EC 5.1.1.1). Genes: alr (GM661_04045, A0A8A7KDI3), alr (GM661_15430, A0A8A7KHJ7)
  L-alanine = D-alanine [RHEA:20249]
